pelargonidin diglucoside biosynthesis (acyl-glucose dependent)

Organism: Medicago truncatula
Source: MtruncatulaCyc table of 20230103 (computationally predicted pathway/genome database)

Identifier: PWY-7259
Pathway class: Anthocyanin Biosynthesis; Glycosylation
Expected taxonomic range: Magnoliopsida
Expected taxonomic range: Magnoliopsida
References: PMID 11511673, 11140528, 18343601, 15907963, 10724183, 20971893, 22048706, 22673029

Summary (from the reference record of this pathway):
Anthocyanin biosynthesis is a crucial biochemical process involved in the flower development of many angiosperms. Flavonoid pigments provide the means to attract pollinators through bright colors and/or certain color patterns [PMID 11511673]. Research over the last decades on anthocyanin biosynthesis has led to the discovery of many genes involved in the pathway. Advanced gene technologies enabled molecular breeding of flower colors in many commercially valuable ornamental species such as carnation resulting in novel and intriguing colors and hues. Anthocyanins are most often decorated with glucose or other sugar moieties at the 3-position (A-ring) and the 5- and 7-position of the C-ring. Among the most prominent anthocyanins in Dianthus caryophyllus (carnation) are cyclic 3,5-malyl anthocyanins (-O-4,6, -O-4,6) [PMID 11140528]. However, the 5-O-glucosylation had not yet been elucidated. Likewise in Delphinium the main anthocyanin, i.e. cyanodelphin, a tetra p-hydroxybenzoated anthocyanin is glucosylated at both 3 and 7 position but the 7-O-glucosylation remained unresolved as well. The monocotyledone Agapanthus africanus, a popular ornamental plant because of the blue and white flower colors which also is frequently used as a traditional medicine in South Africa has become the object of major studies regarding relevant pharmacological properties [PMID 18343601, 15907963]. The two main anthocyanins are 3,7-glucosylated delphinidin coumaroyl glucoside linked to a variety of kaempferol glycosides [PMID 10724183]. Despite the taxonomic distance between the species mentioned above, i.e. the dicotyledones carnation (Caryophyllacea) and delphinium (Ranunculaceae) and the monocotyledone Agapanthus (Amaryllidaceae) all species have glucosyltransferases that realize either the 5-O- or 7-O-glucosylation. Instead of the usual sugar donor UDP-α-D-glucose the glucosyltransferases utilize acyl-glucoses such as the benzoyl-glucose derivatives 1-O-vanilloyl-β-D-glucose, 1-O-4-hydroxybenzoyl-β-D-glucose and 1-O-feruloyl-β-D-glucose and the hydroxycinnamoyl-glucose derivatives 1-O-feruloyl-β-D-glucose and 1-O-sinapoyl-β-D-glucose as glucose donors [PMID 20971893, 22048706, 22673029]. The acyl-glucose dependent glucosyltransferases (AAGTs) belong in the glycosyl hydroxylase (GH) 1 family and show significant amino acid sequence identities across the taxonomic range indicating that the AAGTs evolved before the divergence of monocots and dicots. The AAGTs very position specifically (either A5 - AA5GT or A7 - AA7GT) glucosylate anthocyanidin 3-O-glucosides such as cyanidin-3-O-β-D-glucoside (see cyanidin diglucoside biosynthesis (acyl-glucose dependent)), pelargonidin-3-O-β-D-glucoside (this pathway) and delphinidin-3-O-β-D-glucoside (see delphinidin diglucoside biosynthesis (acyl-glucose dependent)). According to the structural properties, the AAGTs belong to the glycosyl hydroxylases, however their β-glucosidase activity is only 4 - 6% of the corresponding glucosyltransferase activity emphasizing a novel enzymatic property probably developed over the course of evolution of their host species [PMID 20971893, 22048706, 22673029]. Various genes in Arabidopsis thaliana have also been identified as candidates for acyl-dependent anthocyanin 5 and 7 glucosyltransferases but their molecular function remains to be shown experimentally.

Steps:
1. pelargonidin-3-O-β-D-glucoside + 1-O-vanilloyl-β-D-glucose => pelargonidin-3,5-di-O-β-D-glucoside + vanillate + H+ (EC 2.4.1.299; RXN-14439)
   enzyme: pelargonidin 3-O-glucoside 5-O-glucosyltransferase (vanilloyl-glucose), encoded by MtrunA17_Chr1g0195651
2. pelargonidin-3-O-β-D-glucoside + 1-O-vanilloyl-β-D-glucose => pelargonidin 3,7-di-O-β-D-glucoside + vanillate + H+ (EC 2.4.1.300; RXN-14440)
   no enzyme is linked to this step in the database
3. pelargonidin-3-O-β-D-glucoside + 1-O-feruloyl-β-D-glucose => pelargonidin 3,7-di-O-β-D-glucoside + ferulate + H+ (EC 2.4.1.300; RXN-14447)
   no enzyme is linked to this step in the database

Genes (1): MtrunA17_Chr1g0195651
